L-proline degradation into L-glutamate in Pseudodesulfovibrio mercurii

Class: Amino-acid degradation. Proteins placed by automatic annotation (unreviewed entries).

Sub-pathway: L-glutamate from L-proline
Step 2 of 2: L-glutamate gamma-semialdehyde dehydrogenase (EC 1.2.1.88). Genes: DND132_3442 (F0JL46)
  L-glutamate 5-semialdehyde + NAD(+) + H2O = L-glutamate + NADH + 2 H(+) [RHEA:30235]
